# Steroid degradation - Erythrobacter neustonensis
KEGG pathway pns00984
Organism: Erythrobacter neustonensis (Prokaryotes > Bacteria > Alphaproteobacteria > Erythrobacter)
The steps and any description are KEGG's general ones. This genome's genes are matched to them by orthology.
Class: Metabolism > Xenobiotics biodegradation and metabolism

## Reactions
3-[(3aS,4S,5R,7aS)-5-Hydroxy-7a-methyl-1-oxooctahydro-1H-inden-4-yl]-3-oxopropanoyl-CoA => Acetyl-CoA + (3aS,4S,5R,7aS)-5-Hydroxy-7a-methyl-1-oxooctahydro-1H-indene-4-carboxyl-CoA. 3-[(3aS,4S,5R,7aS)-5-Hydroxy-7a-methyl-1-oxooctahydro-1H-inden-4-yl]-3-oxopropanoyl-CoA + CoA <=> (3aS,4S,5R,7aS)-5-Hydroxy-7a-methyl-1-oxooctahydro-1H-indene-4-carboxyl-CoA + Acetyl-CoA (R13479, EC 2.3.1.16). Catalysed by acetyl-CoA acyltransferase: A9D12_05340, A9D12_08575.
9-Carboxy-6-methyl-3,7-dioxononanoyl-CoA => Acetyl-CoA + 7-Carboxy-4-methyl-5-oxoheptanoyl-CoA. 9-Carboxy-6-methyl-3,7-dioxononanoyl-CoA + CoA <=> 7-Carboxy-4-methyl-5-oxoheptanoyl-CoA + Acetyl-CoA (R13483, EC 2.3.1.16). Catalysed by acetyl-CoA acyltransferase: A9D12_05340, A9D12_08575.
Delta4-Dafachronic acid => (25S)-3-Oxocholest-4-en-26-oyl-CoA. ATP + Delta4-Dafachronic acid + CoA <=> AMP + Diphosphate + (25S)-3-Oxocholest-4-en-26-oyl-CoA (R10770, EC 6.2.1.42). Catalysed by 3-oxocholest-4-en-26-oate---CoA ligase: A9D12_05800.
(25R)-3-Oxocholest-4-en-26-oate => (25R)-3-Oxocholest-4-en-26-oyl-CoA. (25R)-3-Oxocholest-4-en-26-oate + ATP + CoA <=> (25R)-3-Oxocholest-4-en-26-oyl-CoA + AMP + Diphosphate (R13461, EC 6.2.1.42). Catalysed by 3-oxocholest-4-en-26-oate---CoA ligase: A9D12_05800.
(25R)-3-Oxocholest-4-en-26-oyl-CoA <=> (25S)-3-Oxocholest-4-en-26-oyl-CoA (R13462, EC 5.1.99.4). Catalysed by alpha-methylacyl-CoA racemase: A9D12_02740.
Testosterone => Androstenedione. Testosterone + NAD+ <=> Androstenedione + NADH + H+ (R01836, EC 1.1.1.51). Catalysed by 3(or 17)beta-hydroxysteroid dehydrogenase: A9D12_03500.
Testosterone => Androstenedione. Testosterone + NADP+ <=> Androstenedione + NADPH + H+ (R01838, EC 1.1.1.51). Catalysed by 3(or 17)beta-hydroxysteroid dehydrogenase: A9D12_03500.
Epiandrosterone => 5alpha-Androstane-3,17-dione. Epiandrosterone + NAD+ <=> 5alpha-Androstane-3,17-dione + NADH + H+ (R09956, EC 1.1.1.51). Catalysed by 3(or 17)beta-hydroxysteroid dehydrogenase: A9D12_03500.
Dehydroepiandrosterone => 5-Androstene-3,17-dione. Dehydroepiandrosterone + NAD+ <=> 5-Androstene-3,17-dione + NADH + H+ (R09957, EC 1.1.1.51). Catalysed by 3(or 17)beta-hydroxysteroid dehydrogenase: A9D12_03500.
3,24-Dioxocholest-4-en-26-oyl-CoA => Propanoyl-CoA + 3-Oxochol-4-en-24-oyl-CoA. 3,24-Dioxocholest-4-en-26-oyl-CoA + CoA <=> 3-Oxochol-4-en-24-oyl-CoA + Propanoyl-CoA (R13467, EC 2.3.1.16). Catalysed by acetyl-CoA acyltransferase: A9D12_05340, A9D12_08575.
3,22-Dioxochol-4-en-24-oyl-CoA => Acetyl-CoA + 3-Oxopregnene-20-carboxyl-CoA. 3,22-Dioxochol-4-en-24-oyl-CoA + CoA <=> 3-Oxopregnene-20-carboxyl-CoA + Acetyl-CoA (R13471, EC 2.3.1.16). Catalysed by acetyl-CoA acyltransferase: A9D12_05340, A9D12_08575.
